Organism: Setaria italica
Source: SetariaCyc table of 20230103 (computationally predicted pathway/genome database)
The source copy stores no step order; order and directions below are inferred from shared metabolites.

Reaction steps:
1. H2O + 3-phospho-D-glycerate => D-glycerate + phosphate (EC 3.1.3.38; location: periplasm (sensu Gram-negative Bacteria))
   no enzyme is linked to this step in the database
2. D-glycerate + NAD(P)+ <=> hydroxypyruvate + NAD(P)H + H+ (EC 1.1.1.81)
   enzyme: hydroxypyruvate reductase, encoded by Seita.1G001300, Seita.7G008100, Seita.7G005600, Seita.7G008300, Seita.7G008700, Seita.7G008600, Seita.7G008000
3. glycine + hydroxypyruvate <=> glyoxylate + L-serine (EC 2.6.1.45)
   no enzyme is linked to this step in the database
4. L-alanine + hydroxypyruvate <=> pyruvate + L-serine (EC 2.6.1.51)
   enzyme: serine--pyruvate aminotransferase, encoded by Seita.6G202400
   follows step 2

Genes (8): Seita.1G001300, Seita.7G008100, Seita.7G005600, Seita.7G008300, Seita.7G008700, Seita.7G008600, Seita.7G008000, Seita.6G202400

Pathway name: L-serine biosynthesis II

Identifier: PWY-8011
Synonyms: glycerate–serine pathway
Pathway class: L-serine Biosynthesis
Linked pathways: 3-phospho-D-glycerate -> glycolysis IV (plant cytosol)
Expected taxonomic range: Viridiplantae
Expected taxonomic range: Viridiplantae
References: PMID 29593770, 10970181, 9177031, 21205613, 23098902, 13385257, 4315933

Summary (from the reference record of this pathway):
General Background L-serine biosynthesis is a major metabolic pathway in many organisms. Its end product, L-serine, is not only used in protein synthesis, but also as a precursor for the biosynthesis of glycine, cysteine, tryptophan, and phospholipids. In addition, it directly or indirectly serves as a source of one-carbon units for the biosynthesis of various compounds. Three different L-serine biosynthetic pathways operate in plants. The best studied pathway occurs in relation to photorespiration, where serine is formed from two molecules of glycine. Another pathway, which operates in plastids and forms 3-phosphooxypyruvate as an intermediate, is described in L-serine biosynthesis I. The third pathway, described here, is initiated in the cytosol and involves a (R)-glycerate intermediate. Sbout This Pathway The glycerate–serine pathway is initiated in the cytosol by the enzyme EC 3.1.3.38, 3-phosphoglycerate phosphatase (PGA phosphatase). This enzyme, which has been described in 1971 [PMID 10970181], has not been studied since and the gene encoding it is not known yet. The enzyme has a broad specificity, but 3-phospho-D-glycerate is its preferred substrate. It is confined to the cytosol and is active at low pH (optimum pH 5.9). Its activity was found high in a C4 plant (sorghum), where serine formation via the photorespiratory pathway is very limited due to a low or absent photorespiration. So far PGA phosphatase has only been reported from plants. The second step of the pathway is catalyzed by isoforms of glycerate dehydrogenase/hydroxypyruvate reductases (HPRs). Three isoforms of hydroxypyruvate reductase have been described in plants - a peroxisomal form (HPR1) [PMID 9177031], a cytosolic form (HPR2) [PMID 3548703, 3281657, 16667010, 2039466, 18952776], and a plastidal form (HPR3) [PMID 16666441, 21205613]. While the cytosolic isoform is the most relevant to this cytosolic pathway, it is not impossible that the pathway occurs under certain conditions also in the peroxisome or plastid [PMID 29593770]. Enzymes catalyzing the last step of the pathway, aminotransferases that form L-serine from hydroxypyruvate, exist in the peroxisome, cytosol and plastid [PMID 21205613]. The reaction can proceed with either L-alanine (EC 2.6.1.51, serine—pyruvate transaminase) or glycine (EC 2.6.1.45, serine—glyoxylate transaminase) as the amino group donor. The Arabidopsis enzyme AGT1, which is classified as EC 2.6.1.14, asparagine—oxo-acid transaminase, can transaminate hydroxypyruvate using L-alanine, L-asparagine, glycine and other amino acids [PMID 23098902]. While the first enzyme of the pathway has so far been described only from plants, the later steps of the pathway, resulting in the production of L-serine from (R)-glycerate, have been described from animals [PMID 13385257] and bacteria [PMID 4315933].
